L-proline biosynthesis in Glycine soja

Class: Amino-acid biosynthesis. Proteins placed by automatic annotation (unreviewed entries).

Sub-pathway: L-glutamate 5-semialdehyde from L-glutamate
Step 2 of 2: glutamate-5-semialdehyde dehydrogenase (EC 1.2.1.41); glutamate 5-kinase (EC 2.7.2.11). Genes: D0Y65_047402 (A0A445FNK4), D0Y65_048930 (A0A445FUU0), D0Y65_037879 (A0A445H2E2), D0Y65_017785 (A0A445JWG6), D0Y65_006304 (A0A445L915), D0Y65_005024 (A0A445LTX2), D0Y65_001038 (A0A445M141)
  L-glutamate 5-semialdehyde + phosphate + NADP(+) = L-glutamyl 5-phosphate + NADPH + H(+) [RHEA:19541]
  L-glutamate + ATP = L-glutamyl 5-phosphate + ADP [RHEA:14877]

Sub-pathway: L-glutamate 5-semialdehyde from L-ornithine
Step 1 of 1: ornithine aminotransferase (EC 2.6.1.13). Genes: D0Y65_051926 (A0A445FIN4), D0Y65_046262 (A0A445G8I2), D0Y65_046229 (A0A445G8J9), D0Y65_043134 (A0A445GG72), D0Y65_041271 (A0A445GV34), D0Y65_041551 (A0A445GW45), D0Y65_039052 (A0A445H7D6), D0Y65_026574 (A0A445IKK0), D0Y65_020099 (A0A445JC96), D0Y65_021511 (A0A445JJJ3), D0Y65_012273 (A0A445KNA4)
  a 2-oxocarboxylate + L-ornithine = L-glutamate 5-semialdehyde + an L-alpha-amino acid [RHEA:13877]

Sub-pathway: L-proline from L-glutamate 5-semialdehyde
Step 1 of 1: pyrroline-5-carboxylate reductase (EC 1.5.1.2). Genes: D0Y65_007018 (A0A445LBE4)
  L-proline + NADP(+) = (S)-1-pyrroline-5-carboxylate + NADPH + 2 H(+) [RHEA:14109]
Step 1 of 1: pyrroline-5-carboxylate reductase (EC 1.5.1.2). Genes: D0Y65_051354 (A0A0B2Q0Q3)
  L-proline + NADP(+) = (S)-1-pyrroline-5-carboxylate + NADPH + 2 H(+) [RHEA:14109]
  L-proline + NAD(+) = (S)-1-pyrroline-5-carboxylate + NADH + 2 H(+) [RHEA:14105]

Not placed at a step:
Other members. Genes: D0Y65_026687 (A0A445IKY5)
